Alanine, aspartate and glutamate metabolism - Candidatus Blochmanniella chromaiodes
KEGG pathway bchr00250
Organism: Candidatus Blochmanniella chromaiodes (Prokaryotes > Bacteria > Enterobacteria > Blochmanniella)
The steps and any description are KEGG's general ones. This genome's genes are matched to them by orthology.
Class: Metabolism > Amino acid metabolism

[Reactions]
L-Glutamate => L-Glutamine. ATP + L-Glutamate + Ammonia <=> ADP + Orthophosphate + L-Glutamine (R00253, EC 6.3.1.2). Catalysed by glutamine synthetase: glnA (BCHRO640_666).
L-Glutamine => Ammonia + L-Glutamate. L-Glutamine + H2O <=> L-Glutamate + Ammonia (R00256, EC 6.3.5.5). Catalysed by carbamoyl-phosphate synthase large subunit: carB (BCHRO640_128); carbamoyl-phosphate synthase small subunit: carA (BCHRO640_127).
L-Glutamine => Carbamoyl phosphate. 2 ATP + L-Glutamine + HCO3- + H2O <=> 2 ADP + Orthophosphate + L-Glutamate + Carbamoyl phosphate (R00575, EC 6.3.5.5). Catalysed by carbamoyl-phosphate synthase large subunit: carB; carbamoyl-phosphate synthase small subunit: carA.
L-Aspartate <=> Oxaloacetate. L-Aspartate + 2-Oxoglutarate <=> Oxaloacetate + L-Glutamate (R00355, EC 2.6.1.1). Catalysed by aspartate aminotransferase: aspC (BCHRO640_446).
L-Aspartate => N6-(1,2-Dicarboxyethyl)-AMP. GTP + IMP + L-Aspartate <=> GDP + Orthophosphate + N6-(1,2-Dicarboxyethyl)-AMP (R01135, EC 6.3.4.4). Catalysed by adenylosuccinate synthase: purA (BCHRO640_085).
N6-(1,2-Dicarboxyethyl)-AMP => Fumarate. N6-(1,2-Dicarboxyethyl)-AMP <=> Fumarate + AMP (R01083, EC 4.3.2.2). Catalysed by adenylosuccinate lyase: purB (BCHRO640_416).
